Lysine biosynthesis - Bradyrhizobium brasilense CB627
KEGG pathway bbra00300
Organism: Bradyrhizobium brasilense CB627 (Prokaryotes > Bacteria > Alphaproteobacteria > Bradyrhizobium)
Derived from the reference map by orthology, which does not show that the pathway is active here.
Class: Metabolism > Amino acid metabolism

[Lysine biosynthesis, succinyl-DAP pathway, aspartate => lysine (module M00016, complete in this genome)]
1) L-Aspartate => 4-Phospho-L-aspartate. ATP + L-Aspartate <=> ADP + 4-Phospho-L-aspartate (R00480, EC 2.7.2.4). Catalysed by aspartate kinase: QA636_18250, QA636_41850.
2) 4-Phospho-L-aspartate => L-Aspartate 4-semialdehyde. L-Aspartate 4-semialdehyde + Orthophosphate + NADP+ <=> 4-Phospho-L-aspartate + NADPH + H+ (R02291, EC 1.2.1.11). Catalysed by aspartate-semialdehyde dehydrogenase: QA636_01895, QA636_23230.
3) L-Aspartate 4-semialdehyde => (2S,4S)-4-Hydroxy-2,3,4,5-tetrahydrodipicolinate. L-Aspartate 4-semialdehyde + Pyruvate <=> (2S,4S)-4-Hydroxy-2,3,4,5-tetrahydrodipicolinate + H2O (R10147, EC 4.3.3.7). Catalysed by 4-hydroxy-tetrahydrodipicolinate synthase: QA636_10485, dapA (QA636_12375), QA636_19645, dapA (QA636_20610), QA636_23820, QA636_36860.
4) (2S,4S)-4-Hydroxy-2,3,4,5-tetrahydrodipicolinate => 2,3,4,5-Tetrahydrodipicolinate. 2,3,4,5-Tetrahydrodipicolinate + NAD+ + H2O <=> (2S,4S)-4-Hydroxy-2,3,4,5-tetrahydrodipicolinate + NADH + H+ (R04198, EC 1.17.1.8). Catalysed by 4-hydroxy-tetrahydrodipicolinate reductase: dapB (QA636_00835). Alternatively: 2,3,4,5-Tetrahydrodipicolinate + NADP+ + H2O <=> (2S,4S)-4-Hydroxy-2,3,4,5-tetrahydrodipicolinate + NADPH + H+ (R04199, EC 1.17.1.8). Catalysed by 4-hydroxy-tetrahydrodipicolinate reductase: dapB.
5) 2,3,4,5-Tetrahydrodipicolinate => N-Succinyl-2-L-amino-6-oxoheptanedioate. Succinyl-CoA + 2,3,4,5-Tetrahydrodipicolinate + H2O <=> CoA + N-Succinyl-2-L-amino-6-oxoheptanedioate (R04365, EC 2.3.1.117). Catalysed by 2,3,4,5-tetrahydropyridine-2,6-dicarboxylate N-succinyltransferase: dapD (QA636_03640), dapD (QA636_13925).
6) N-Succinyl-2-L-amino-6-oxoheptanedioate <=> N-Succinyl-LL-2,6-diaminoheptanedioate. N-Succinyl-LL-2,6-diaminoheptanedioate + 2-Oxoglutarate <=> N-Succinyl-2-L-amino-6-oxoheptanedioate + L-Glutamate (R04475, EC 2.6.1.17). Catalysed by acetylornithine/N-succinyldiaminopimelate aminotransferase: QA636_04430, QA636_22905; N-succinyldiaminopimelate aminotransferase: QA636_26595.
7) N-Succinyl-LL-2,6-diaminoheptanedioate => LL-2,6-Diaminoheptanedioate. N-Succinyl-LL-2,6-diaminoheptanedioate + H2O <=> Succinate + LL-2,6-Diaminoheptanedioate (R02734, EC 3.5.1.18). Catalysed by succinyl-diaminopimelate desuccinylase: dapE (QA636_03630), QA636_22970.
8) LL-2,6-Diaminoheptanedioate <=> meso-2,6-Diaminoheptanedioate (R02735, EC 5.1.1.7). Catalysed by diaminopimelate epimerase: dapF (QA636_02020).
9) meso-2,6-Diaminoheptanedioate => L-Lysine. meso-2,6-Diaminoheptanedioate <=> L-Lysine + CO2 (R00451, EC 4.1.1.20). Catalysed by diaminopimelate decarboxylase: lysA (QA636_05710).

[Further reactions]
  2-Oxoadipate <=> L-2-Aminoadipate. L-2-Aminoadipate + 2-Oxoglutarate <=> 2-Oxoadipate + L-Glutamate (R01939, EC 2.6.1.39). Catalysed by 2-aminoadipate transaminase: QA636_32435.
  meso-2,6-Diaminoheptanedioate => UDP-N-acetylmuramoyl-L-alanyl-gamma-D-glutamyl-meso-2,6-diaminopimelate. ATP + UDP-N-acetylmuramoyl-L-alanyl-D-glutamate + meso-2,6-Diaminoheptanedioate <=> ADP + Orthophosphate + UDP-N-acetylmuramoyl-L-alanyl-gamma-D-glutamyl-meso-2,6-diaminopimelate (R02788, EC 6.3.2.13). Catalysed by UDP-N-acetylmuramoyl-L-alanyl-D-glutamate--2,6-diaminopimelate ligase: QA636_13260.
  UDP-N-acetylmuramoyl-L-alanyl-gamma-D-glutamyl-meso-2,6-diaminopimelate => UDP-N-acetylmuramoyl-L-alanyl-D-glutamyl-6-carboxy-L-lysyl-D-alanyl-D-alanine. ATP + UDP-N-acetylmuramoyl-L-alanyl-gamma-D-glutamyl-meso-2,6-diaminopimelate + D-Alanyl-D-alanine <=> ADP + Orthophosphate + UDP-N-acetylmuramoyl-L-alanyl-D-glutamyl-6-carboxy-L-lysyl-D-alanyl-D-alanine (R04617, EC 6.3.2.10). Catalysed by UDP-N-acetylmuramoyl-tripeptide--D-alanyl-D-alanine ligase: QA636_13265.
  L-Homoserine <=> L-Aspartate 4-semialdehyde. L-Homoserine + NAD+ <=> L-Aspartate 4-semialdehyde + NADH + H+ (R01773, EC 1.1.1.3). Catalysed by homoserine dehydrogenase: QA636_23865.
  L-Homoserine <=> L-Aspartate 4-semialdehyde. L-Homoserine + NADP+ <=> L-Aspartate 4-semialdehyde + NADPH + H+ (R01775, EC 1.1.1.3). Catalysed by homoserine dehydrogenase: QA636_23865.

[Modules complete in this genome]
  Lysine biosynthesis, succinyl-DAP pathway, aspartate => lysine (M00016)
